EMBL GEMs Mycobacterium terrae CIP 104321: Lysine metabolism
Organism: Mycobacterium terrae CIP 104321
6 reactions and 3 genes.
The model file names no subsystems; reactions are grouped by the subsystem or pathway that their identifiers have in BiGG, VMH, KEGG or MetaCyc, so a group may be only a fragment of its pathway.

reaction | equation | compartment | EC | gene rule | PMID
Lysine oxygenase | L-Lysine + O2 → CO2 + H+ + H2O + 5-Aminopentanamide | cytosol | 1.13.12.2 | - | -
APENTAMAH | H2O + 5-Aminopentanamide → 5-Aminopentanoate + Ammonia | cytosol | 3.5.1.30 | - | -
5-aminopentanoate:2-oxoglutarate aminotransferase | 2-Oxoglutarate + 5-Aminopentanoate ⇌ L-Glutamate + 5-Oxopentanoate | cytosol | 2.6.1.48 | - | -
Glutarate-semialdehyde:NAD+ oxidoreductase | H2O + NAD+ + 5-Oxopentanoate → 2 H+ + NADH + Glutarate | cytosol | 1.2.1.20 | WP_005138711.1 | -
Glutaryl-CoA synthetase | ATP + CoA + Glutarate → ADP + Phosphate + Glutaryl-CoA | cytosol | 6.2.1.6 | - | -
Glutaryl-CoA dehydrogenase (citosol) | FAD + H+ + Glutaryl-CoA → Crotonoyl-CoA + CO2 + FADH2 | cytosol | 1.3.99.7 | WP_085260909.1 or WP_085261666.1 | -

Genes: WP_085260909.1, WP_085261666.1, WP_005138711.1